Carbohydrate-active enzymes of one genome, by CAZy family (locus or protein name [GenBank protein]).
Glycoside Hydrolases (GH) in 45 proteins; GlycosylTransferases (GT) in 42 proteins; Carbohydrate Esterases (CE) in 4 proteins; Carbohydrate-Binding Modules (CBM) in 9 proteins

GH1 (4): HP432_15310 [QKF19768.1]; HP432_04395 (BglB) [QKF17844.1]; HP432_21450 (AscB) [QKF20846.1]; HP432_22320 (BglA) [QKF21002.1]
GH2 (3): HP432_09410 (LacZ) [QKF18728.1]; HP432_15960 (UidA) [QKF19876.1]; HP432_01110 (EbgA) [QKF17230.1]
GH3 (2): HP432_18775 (BglX) [QKF20359.1]; HP432_13275 (NagZ) [QKF19425.1]
GH4 (2): HP432_16580 (CelF) [QKF19986.1]; HP432_06465 (MelA) [QKF18205.1]
GH13 (4): HP432_03570 (MalS) [QKF17694.1]; HP432_07105 (TreC) [QKF18324.1]; HP432_14275 (YcjM) [QKF19595.1]; HP432_17720 (AmyA) [QKF20185.1]
GH23 (4): HP432_07630 (SltY) [QKF18414.1]; HP432_13630 (EmtA) [QKF19487.1]; HP432_20790 (MltF) [QKF20734.1]; HP432_22630 (MltC) [QKF21315.1]
GH23+CBM50+CBM50 (1): HP432_08710 (MltD) [QKF18606.1]
GH24 (3): HP432_15095 [QKF19734.1]; HP432_11915 [QKF19173.1]; HP432_14605 [QKF19647.1]
GH25 (1): HP432_18625 [QKF20330.1]
GH31 (2): HP432_04040 (YicI) [QKF17782.1]; HP432_05205 (YihQ) [QKF17980.1]
GH37 (2): HP432_03325 (TreF) [QKF17648.1]; HP432_13660 (TreA) [QKF19492.1]
GH38 (1): HP432_11215 (MngB) [QKF19048.1]
GH63 (1): HP432_01130 (YgjK) [QKF17234.1]
GH65 (1): HP432_14320 (YcjT) [QKF19601.1]
GH73 (1): HP432_13150 (FlgJ) [QKF19400.1]
GH77 (1): HP432_02805 (MalQ) [QKF17549.1]
GH102 (1): HP432_21945 (MltA) [QKF20941.1]
GH103 (1): HP432_21375 (MltB) [QKF20832.1]
GH186 (2): HP432_12990 (MdoG) [QKF21216.1]; HP432_14900 (OpgD) [QKF19698.1]
GHnc (3): HP432_03565 [QKF17693.1]; HP432_21145 [QKF20792.1]; HP432_13225 (YceG) [QKF19415.1]
GT2 (10): HP432_18315 [QKF20274.1]; HP432_18415 (WcaA) [QKF20292.1]; HP432_12995 (MdoH) [QKF19370.1]; HP432_19380 (ArnC) [QKF20470.1]; HP432_03790 (WaaH) [QKF17736.1]; HP432_18120 [QKF20244.1]; HP432_18290 [QKF20269.1]; HP432_12875 (PgaC) [QKF19349.1]; HP432_09490 [QKF18742.1]; HP432_18395 (WcaE) [QKF20288.1]
GT2+GT25 (1): HP432_08890 [QKF18635.1]
GT4 (4): HP432_03860 [QKF17750.1]; HP432_18340 (WcaL) [QKF20278.1]; HP432_03835 [QKF17745.1]; HP432_18370 (WcaI) [QKF20284.1]
GT5 (1): HP432_02880 (GlgA) [QKF17562.1]
GT8 (2): HP432_03850 (WaaO) [QKF17748.1]; HP432_03840 [QKF17746.1]
GT9 (3): HP432_03825 (RfaC) [QKF17743.1]; HP432_03820 (RfaF) [QKF17742.1]; HP432_03865 (RfaQ) [QKF17751.1]
GT14 (1): HP432_18295 [QKF20270.1]
GT19 (1): HP432_08560 (LpxB) [QKF18583.1]
GT20 (1): HP432_17425 (OtsA) [QKF20137.1]
GT26 (1): HP432_04770 (RffM) [QKF17907.1]
GT28 (1): HP432_08135 (MurG) [QKF18503.1]
GT30 (1): HP432_03870 (WaaA) [QKF17752.1]
GT35 (2): HP432_02810 (MalP) [QKF17550.1]; HP432_02875 (GlgP) [QKF17561.1]
GT51 (4): HP432_02700 (MrcA) [QKF17528.1]; HP432_08395 (MrcB) [QKF18552.1]; HP432_20595 (PbpC) [QKF20695.1]; HP432_01775 (MtgA) [QKF17352.1]
GT56 (1): HP432_04760 (RffT) [QKF17905.1]
GT83 (1): HP432_19395 (ArnT) [QKF20473.1]
GT119 (2): HP432_10700 (MrdB) [QKF18967.1]; HP432_08130 (FtsW) [QKF18502.1]
GT120 (1): HP432_04765 (WzyE) [QKF17906.1]
GT121 (1): HP432_03830 (RfaL) [QKF17744.1]
GTnc (2): HP432_10335 (NrfB) [QKF18896.1]; HP432_18405 (WcaC) [QKF20290.1]
CE4+GH153 (1): HP432_12880 (PgaB) [QKF19350.1]
CE8 (1): HP432_11420 [QKF19080.1]
CE9 (1): HP432_10890 (NagA) [QKF18996.1]
CE11 (1): HP432_08165 (LpxC) [QKF18509.1]
CBM5+CBM5+CBM5+CBM5+CBM5+GH18 (1): HP432_02410 (ChiA) [QKF17471.1]
CBM34+GH13 (1): HP432_09680 (MalZ) [QKF18775.1]
CBM48+GH13 (2): HP432_02890 (GlgX) [QKF17564.1]; HP432_02895 (GlgB) [QKF17565.1]
CBM50 (4): HP432_17230 (MepM) [QKF20102.1]; HP432_21185 (KbP) [QKF20800.1]; HP432_22125 [QKF20970.1]; HP432_21585 (NlpD) [QKF20873.1]

Together, these records describe Escherichia coli CP61_Sichuan.